Glycerolipid metabolism in Streptomyces hygroscopicus subsp. jinggangensis (strain 5008)
Subsystem of Path2Models BMID000000142356, a genome-scale metabolic model of Streptomyces hygroscopicus subsp. jinggangensis (strain 5008). It holds 6 reactions and 14 genes.
The model assigns no subsystems; reactions are grouped by the KEGG pathway of their KEGG reaction, so a group may be only a fragment of its pathway. Arrows are two-way because the pipeline did not curate directions.

- H(+) + 3-phospho-D-glycerate + ADP ⇌ D-glycerate + ATP in the intracellular. ATP:(R)-glycerate 3-phosphotransferase (EC 2.7.1.31), encoded by SHJG_7427.
- a 1,2-diacylglycerol-3-phosphate + CoA ⇌ 1-acyl-sn-glycerol 3-phosphate + acyl-CoA in the intracellular. acyl-CoA:1-acyl-sn-glycerol-3-phosphate 2-O-acyltransferase (EC 2.3.1.51), encoded by SHJG_2662 or SHJG_2989 or SHJG_3208 or SHJG_3605.
- H(+) + ADP + glycerone phosphate ⇌ ATP + glycerone in the intracellular. ATP:glycerone phosphotransferase (EC 2.7.1.29), encoded by SHJG_2269 or SHJG_2270.
- H(+) + sn-glycerol 3-phosphate(2-) + ADP ⇌ ATP + alditol in the intracellular. ATP:glycerol 3-phosphotransferase (EC 2.7.1.30), encoded by SHJG_2084 or SHJG_2816 or SHJG_3099.
- H2O + sn-glycerol 3-phosphate(2-) ⇌ alditol + phosphate in the intracellular. sn-glycerol-3-phosphate phosphohydrolase (EC 3.1.3.21), encoded by SHJG_2084 or SHJG_2816 or SHJG_3099.
- 3-[alpha-D-galactosyl-(1->6)-beta-D-galactosyl]-1,2-diacyl-sn-glycerol + H2O ⇌ D-galactopyranose + 1,2-diacyl-3-beta-D-galactosyl-sn-glycerol in the intracellular. Digalactosyl-diacylglycerol galactohydrolase (EC 3.2.1.22), encoded by SHJG_0246 or SHJG_1048 or SHJG_2526 or SHJG_7663.